Organism: Roseibium album. Proteins placed by automatic annotation (unreviewed entries).

Sub-pathway: FAD from FMN
Step 1 of 1: FAD synthase (EC 2.7.7.2); riboflavin kinase (EC 2.7.1.26). Genes: ribF (LA5096_03298, A0A0M6ZFV6)
  FMN + ATP + H(+) = FAD + diphosphate [RHEA:17237]
  riboflavin + ATP = FMN + ADP + H(+) [RHEA:14357]

Pathway: FAD biosynthesis (cofactor biosynthesis) in Roseibium album.
